Organism: Shinella zoogloeoides. Proteins placed by automatic annotation (unreviewed entries).

Sub-pathway: 2-oxobutanoate from L-threonine
Step 1 of 1: threonine ammonia-lyase (EC 4.3.1.19). Genes: ilvA (GR156_02760, A0A6N8T7G1)
  L-threonine = 2-oxobutanoate + NH4(+) [RHEA:22108]

Sub-pathway: 2-oxobutanoate from pyruvate
Step 1 of 3: (R)-citramalate synthase (EC 2.3.3.21). Genes: GR156_04535 (A0A6N8TBL8)
  pyruvate + acetyl-CoA + H2O = (3R)-citramalate + CoA + H(+) [RHEA:19045]

Sub-pathway: L-isoleucine from 2-oxobutanoate
Step 1 of 4: acetolactate synthase (EC 2.2.1.6). Genes: GR156_09630 (A0A6N8TD68), ilvN (GR156_09625, A0A6N8THE5)
  2 pyruvate + H(+) = (2S)-2-acetolactate + CO2 [RHEA:25249]
Step 2 of 4: ketol-acid reductoisomerase (NADP(+)) (EC 1.1.1.86); ketol-acid reductoisomerase [NAD(P)(+)] (EC 1.1.1.383). Genes: ilvC (GR156_09540, A0A6N8TB71)
  (2R)-2,3-dihydroxy-3-methylbutanoate + NADP(+) = (2S)-2-acetolactate + NADPH + H(+) [RHEA:22068]
  (2R,3R)-2,3-dihydroxy-3-methylpentanoate + NADP(+) = (S)-2-ethyl-2-hydroxy-3-oxobutanoate + NADPH + H(+) [RHEA:13493]
Step 3 of 4: dihydroxy-acid dehydratase (EC 4.2.1.9). Genes: ilvD (GR156_05935, A0A6N8TBL5)
  (2R)-2,3-dihydroxy-3-methylbutanoate = 3-methyl-2-oxobutanoate + H2O [RHEA:24809]
  (2R,3R)-2,3-dihydroxy-3-methylpentanoate = (S)-3-methyl-2-oxopentanoate + H2O [RHEA:27694]

Pathway: L-isoleucine biosynthesis (amino-acid biosynthesis) in Shinella zoogloeoides.
